Glutathione metabolism - Aquibium oceanicum
KEGG pathway meso00480
Organism: Aquibium oceanicum (Prokaryotes > Bacteria > Alphaproteobacteria > Aquibium)
The steps and any description are KEGG's general ones. This genome's genes are matched to them by orthology.
Only part of this genome's gene assignments is listed here.
Class: Metabolism > Metabolism of other amino acids

Reactions:
L-Glutamate => gamma-L-Glutamyl-L-cysteine. ATP + L-Glutamate + L-Cysteine <=> ADP + Orthophosphate + gamma-L-Glutamyl-L-cysteine (R00894, EC 6.3.2.2). Catalysed by glutamate---cysteine ligase: BSQ44_19285.
Glutathione => Cys-Gly + L-Glutamate. Glutathione + H2O <=> Cys-Gly + L-Glutamate (R00494, EC 3.4.19.13). Catalysed by gamma-glutamyltranspeptidase / glutathione hydrolase: BSQ44_25080.
Cys-Gly => Glycine + L-Cysteine. Cys-Gly + H2O <=> L-Cysteine + Glycine (R00899, EC 3.4.11.2). Catalysed by aminopeptidase N: BSQ44_09265.
Glutathione + L-Amino acid => (5-L-Glutamyl)-L-amino acid + Cys-Gly. Glutathione + L-Amino acid <=> Cys-Gly + (5-L-Glutamyl)-L-amino acid (R01262, EC 2.3.2.2). Catalysed by gamma-glutamyltranspeptidase / glutathione hydrolase: BSQ44_25080.
R-S-Glutathione => R-S-Cysteinylglycine + L-Glutamate. R-S-Glutathione + H2O <=> R-S-Cysteinylglycine + L-Glutamate (R03916, EC 2.3.2.2). Catalysed by gamma-glutamyltranspeptidase / glutathione hydrolase: BSQ44_25080.
R-S-Cysteinylglycine => S-Substituted L-cysteine + Glycine. R-S-Cysteinylglycine + H2O <=> S-Substituted L-cysteine + Glycine (R04951, EC 3.4.11.2). Catalysed by aminopeptidase N: BSQ44_09265.
Glutathione <=> Cys-Gly + 5-Oxoproline (R11861, EC 4.3.2.7). Catalysed by glutathione-specific gamma-glutamylcyclotransferase: BSQ44_23175.
NADP+ => NADPH. Isocitrate + NADP+ <=> 2-Oxoglutarate + CO2 + NADPH + H+ (R00267, EC 1.1.1.42). Catalysed by isocitrate dehydrogenase: BSQ44_17320.
NADP+ => NADPH. 6-Phospho-D-gluconate + NADP+ <=> D-Ribulose 5-phosphate + CO2 + NADPH + H+ (R01528, EC 1.1.1.44). Catalysed by 6-phosphogluconate dehydrogenase: BSQ44_05165.
